Menaquinone biosynthesis in Helobdella robusta

Class: Quinol/quinone metabolism. Proteins placed by automatic annotation (unreviewed entries).

Other members. Genes: 20214090 (T1FZ42)
